Beta oxidation of even-chain fatty acids (peroxisomal) in Haemonchus contortus
Subsystem of Haecon_GEMv0.1 (haecon-GEM), a genome-scale metabolic model of Haemonchus contortus. It holds 50 reactions and 7 genes.

reaction | equation | compartment | EC | gene rule | PMID
MAR03053 | 12,15,18,21-tetracosatetraenoyl-CoA + 11 CoA + 7 FAD + 11 H2O + 11 NAD+ => 12 acetyl-CoA + 7 FADH2 + 11 H+ + 11 NADH | peroxisome | - | - | -
MAR03054 | (9Z,12Z,15Z,18Z,21Z)-tetracosapentaenoyl-CoA + 11 CoA + 6 FAD + 11 H2O + 11 NAD+ => 12 acetyl-CoA + 6 FADH2 + 11 H+ + 11 NADH | peroxisome | - | - | -
MAR03055 | (9Z,12Z,15Z,18Z)-tetracosatetraenoyl-CoA + 11 CoA + 11 FAD + 11 H2O + 11 NAD+ => 12 acetyl-CoA + 11 FADH2 + 3 H+ + 11 NADH | peroxisome | - | - | -
MAR03057 | FAD + hexacosanoyl-CoA => (2E)-hexacosenoyl-CoA + FADH2 | peroxisome | 1.3.3.6 | V3C99_007326 or V3C99_009513 | 7876265, 17458872
MAR03058 | (2E)-hexacosenoyl-CoA + H2O => 3-hydroxyhexacosanoyl-CoA | peroxisome | 4.2.1.17 | V3C99_005832 and V3C99_013502 | 16385454, 8902629, 9089413
MAR03059 | 3-hydroxyhexacosanoyl-CoA + NAD+ => 3-oxohexacosanoyl-CoA + H+ + NADH | peroxisome | 1.1.1.35, 1.1.1.211 | V3C99_000507 and V3C99_011642 | 16385454, 8902629, 9089413
MAR03060 | 3-oxohexacosanoyl-CoA + CoA => acetyl-CoA + tetracosanoyl-CoA | peroxisome | 2.3.1.16 | V3C99_000507 and V3C99_015297 | 1679347
MAR03062 | FAD + tetracosanoyl-CoA => (2E)-tetracosenoyl-CoA + FADH2 | peroxisome | 1.3.3.6 | V3C99_007326 or V3C99_009513 | -
MAR03063 | (2E)-tetracosenoyl-CoA + H2O => 3-hydroxytetracosanoyl-CoA | peroxisome | 4.2.1.17 | V3C99_005832 and V3C99_013502 | -
MAR03064 | 3-hydroxytetracosanoyl-CoA + NAD+ => 3-oxotetracosanoyl-CoA + H+ + NADH | peroxisome | 1.1.1.35, 1.1.1.211 | V3C99_000507 and V3C99_011642 | -
MAR03065 | 3-oxotetracosanoyl-CoA + CoA => acetyl-CoA + docosanoyl-CoA | peroxisome | 2.3.1.16 | V3C99_000507 and V3C99_015297 | -
MAR03066 | docosanoyl-CoA + FAD => (2E)-docosenoyl-CoA + FADH2 | peroxisome | 1.3.3.6 | V3C99_007326 or V3C99_009513 | -
MAR03067 | (2E)-docosenoyl-CoA + H2O => 3-hydroxydocosanoyl-CoA | peroxisome | 4.2.1.17 | V3C99_005832 and V3C99_013502 | -
MAR03068 | 3-hydroxydocosanoyl-CoA + NAD+ => 3-oxodocosanoyl-CoA + H+ + NADH | peroxisome | 1.1.1.35, 1.1.1.211 | V3C99_000507 and V3C99_011642 | -
MAR03069 | 3-oxodocosanoyl-CoA + CoA => acetyl-CoA + eicosanoyl-CoA | peroxisome | 2.3.1.16 | V3C99_000507 and V3C99_015297 | -
MAR03070 | eicosanoyl-CoA + FAD => (2E)-eicosenoyl-CoA + FADH2 | peroxisome | 1.3.3.6 | V3C99_007326 or V3C99_009513 | -
MAR03071 | (2E)-eicosenoyl-CoA + H2O => 3-hydroxyeicosanoyl-CoA | peroxisome | 4.2.1.17 | V3C99_005832 and V3C99_013502 | -
MAR03072 | 3-hydroxyeicosanoyl-CoA + NAD+ => 3-oxoeicosanoyl-CoA + H+ + NADH | peroxisome | 1.1.1.35, 1.1.1.211 | V3C99_000507 and V3C99_011642 | -
MAR03073 | 3-oxoeicosanoyl-CoA + CoA => acetyl-CoA + stearoyl-CoA | peroxisome | 2.3.1.16 | V3C99_000507 and V3C99_015297 | -
MAR03074 | FAD + stearoyl-CoA => (2E)-octadecenoyl-CoA + FADH2 | peroxisome | 1.3.3.6 | V3C99_007326 or V3C99_009513 | -
MAR03075 | (2E)-octadecenoyl-CoA + H2O => 3-hydroxyoctadecanoyl-CoA | peroxisome | 4.2.1.17 | V3C99_005832 and V3C99_013502 | -
MAR03076 | 3-hydroxyoctadecanoyl-CoA + NAD+ => 3-oxooctadecanoyl-CoA + H+ + NADH | peroxisome | 1.1.1.35, 1.1.1.211 | V3C99_000507 and V3C99_011642 | -
MAR03077 | 3-oxooctadecanoyl-CoA + CoA => acetyl-CoA + palmitoyl-CoA | peroxisome | 2.3.1.16 | V3C99_000507 and V3C99_015297 | -
MAR03078 | FAD + palmitoyl-CoA => (2E)-hexadecenoyl-CoA + FADH2 | peroxisome | 1.3.3.6 | V3C99_007326 or V3C99_009513 | 17603022, 6240978, 7876265
MAR03079: (S)-3-Hydroxyhexadecanoyl-CoA hydro-lyase | (2E)-hexadecenoyl-CoA + H2O => (S)-3-hydroxyhexadecanoyl-CoA | peroxisome | 4.2.1.17 | V3C99_005832 and V3C99_013502 | 8012501, 8188243
MAR03080: (S)-3-Hydroxyhexadecanoyl-CoA:NAD+ oxidoreductase | (S)-3-hydroxyhexadecanoyl-CoA + NAD+ => 3-oxopalmitoyl-CoA + H+ + NADH | peroxisome | 1.1.1.35, 1.1.1.211 | V3C99_000507 and V3C99_011642 | 10231530, 10329704, 1550553, 1651711, 7150615, 8188243, 8687463, 9553139
MAR03081: myristoyl-CoA:acetylCoA C-myristoyltransferase | 3-oxopalmitoyl-CoA + CoA => acetyl-CoA + myristoyl-CoA | peroxisome | 2.3.1.16 | V3C99_000507 and V3C99_015297 | 10706581, 1121274, 1679347, 3194209, 6378901, 8241273
MAR03082 | FAD + myristoyl-CoA => (2E)-tetradecenoyl-CoA + FADH2 | peroxisome | 1.3.3.6 | V3C99_007326 or V3C99_009513 | 17603022, 6240978, 7876265
MAR03083: (S)-3-Hydroxytetradecanoyl-CoA hydro-lyase | (2E)-tetradecenoyl-CoA + H2O => (S)-3-hydroxytetradecanoyl-CoA | peroxisome | 4.2.1.17 | V3C99_005832 and V3C99_013502 | 8012501, 8188243
MAR03084: (S)-3-Hydroxytetradecanoyl-CoA:NAD+ oxidoreductase | (S)-3-hydroxytetradecanoyl-CoA + NAD+ => 3-oxotetradecanoyl-CoA + H+ + NADH | peroxisome | 1.1.1.35, 1.1.1.211 | V3C99_000507 and V3C99_011642 | 10231530, 10329704, 1550553, 1651711, 7150615, 8188243, 8687463, 9553139
MAR03085: Lauroyl-CoA:acetyl-CoA C-acyltransferase | 3-oxotetradecanoyl-CoA + CoA => acetyl-CoA + lauroyl-CoA | peroxisome | 2.3.1.16 | V3C99_000507 and V3C99_015297 | 1121274, 1679347, 3194209, 6378901, 8241273
MAR03086 | FAD + lauroyl-CoA => (2E)-dodecenoyl-CoA + FADH2 | peroxisome | 1.3.3.6 | V3C99_007326 or V3C99_009513 | 17603022, 6240978, 7876265
MAR03087: (S)-3-Hydroxydodecanoyl-CoA hydro-lyase | (2E)-dodecenoyl-CoA + H2O => (S)-3-hydroxydodecanoyl-CoA | peroxisome | 4.2.1.17 | V3C99_005832 and V3C99_013502 | 8012501, 8188243
MAR03088: (S)-3-hydroxydodecanoyl-CoA:NAD+ oxidoreductase | (S)-3-hydroxydodecanoyl-CoA + NAD+ => 3-oxododecanoyl-CoA + H+ + NADH | peroxisome | 1.1.1.35, 1.1.1.211 | V3C99_000507 and V3C99_011642 | 10231530, 10329704, 1550553, 1651711, 7150615, 8188243, 8687463, 9553139
MAR03089: Decanoyl-CoA:acetyl-CoA C-acyltransferase | 3-oxododecanoyl-CoA + CoA => acetyl-CoA + decanoyl-CoA | peroxisome | 2.3.1.16 | V3C99_000507 and V3C99_015297 | 1121274, 1679347, 3194209, 6378901, 8241273
MAR03090 | decanoyl-CoA + FAD => (2E)-decenoyl-CoA + FADH2 | peroxisome | 1.3.3.6 | V3C99_007326 or V3C99_009513 | 17603022, 6240978, 7876265
MAR03091: (S)-Hydroxydecanoyl-CoA hydro-lyase | (2E)-decenoyl-CoA + H2O => (S)-hydroxydecanoyl-CoA | peroxisome | 4.2.1.17 | V3C99_005832 and V3C99_013502 | 8012501, 8188243
MAR03092: (S)-hydroxydecanoyl-CoA:NAD+ oxidoreductase | (S)-hydroxydecanoyl-CoA + NAD+ => 3-oxodecanoyl-CoA + H+ + NADH | peroxisome | 1.1.1.35, 1.1.1.211 | V3C99_000507 and V3C99_011642 | 10231530, 10329704, 1550553, 1651711, 7150615, 8188243, 8687463, 9553139
MAR03093: Octanoyl-CoA:acetyl-CoA C-acyltransferase | 3-oxodecanoyl-CoA + CoA => acetyl-CoA + octanoyl-CoA | peroxisome | 2.3.1.16 | V3C99_000507 and V3C99_015297 | 1121274, 1679347, 3194209, 6378901, 8241273
MAR03094 | FAD + octanoyl-CoA => (2E)-octenoyl-CoA + FADH2 | peroxisome | 1.3.3.6 | V3C99_007326 or V3C99_009513 | 13295225, 3597357
MAR03095: (S)-Hydroxyoctanoyl-CoA hydro-lyase | (2E)-octenoyl-CoA + H2O => (S)-hydroxyoctanoyl-CoA | peroxisome | 4.2.1.17 | V3C99_005832 and V3C99_013502 | 8012501, 8188243, 13295248
MAR03096: (S)-hydroxyoctanoyl-CoA:NAD+ oxidoreductase | (S)-hydroxyoctanoyl-CoA + NAD+ => 3-oxooctanoyl-CoA + H+ + NADH | peroxisome | 1.1.1.35, 1.1.1.211 | V3C99_000507 and V3C99_011642 | 10231530, 10329704, 1550553, 1651711, 7150615, 8188243, 8687463, 9553139
MAR03097: Hexanoyl-CoA:acetyl-CoA C-acyltransferase | 3-oxooctanoyl-CoA + CoA => acetyl-CoA + hexanoyl-CoA | peroxisome | 2.3.1.16 | V3C99_000507 and V3C99_015297 | 1121274, 1679347, 3194209, 6378901, 8241273, 1550553
MAR03098 | FAD + hexanoyl-CoA => (2E)-hexenoyl-CoA + FADH2 | peroxisome | 1.3.3.6 | V3C99_007326 or V3C99_009513 | 13295225, 3597357
MAR03099: (S)-Hydroxyhexanoyl-CoA hydro-lyase | (2E)-hexenoyl-CoA + H2O => (S)-hydroxyhexanoyl-CoA | peroxisome | 4.2.1.17 | V3C99_005832 and V3C99_013502 | 8012501, 8188243, 13295248
MAR03100: (S)-hydroxyhexanoyl-CoA:NAD+ oxidoreductase | (S)-hydroxyhexanoyl-CoA + NAD+ => 3-oxohexanoyl-CoA + H+ + NADH | peroxisome | 1.1.1.35, 1.1.1.211 | V3C99_000507 and V3C99_011642 | 10231530, 10329704, 1550553, 1651711, 7150615, 8188243, 8687463, 9553139
MAR03101: butanoyl-CoA:acetyl-CoA C-butanoyltransferase | 3-oxohexanoyl-CoA + CoA => acetyl-CoA + butyryl-CoA | peroxisome | 2.3.1.16 | V3C99_000507 and V3C99_015297 | 10806397, 1121274, 1679347, 1735445, 1979337, 2048733, 3194209, 6378901, 8241273, 1550553
MAR03102 | butyryl-CoA + FAD => crotonyl-CoA + FADH2 | peroxisome | 1.3.3.6 | V3C99_007326 or V3C99_009513 | 13295225, 3597357
MAR03103: (S)-3-hydroxybutanoyl-CoA hydro-lyase | crotonyl-CoA + H2O => (S)-3-hydroxybutyryl-CoA | peroxisome | 4.2.1.17 | V3C99_005832 and V3C99_013502 | 1735445, 8012501, 8188243, 13295248
MAR03104: (S)-3-Hydroxybutanoyl-CoA:NAD+ oxidoreductase | (S)-3-hydroxybutyryl-CoA + NAD+ => acetoacetyl-CoA + H+ + NADH | peroxisome | 1.1.1.35, 1.1.1.211 | V3C99_000507 and V3C99_011642 | 10231530, 10329704, 1651711, 1735445, 6773478, 7150615, 8188243, 8687463, 9553139